Riboflavin biosynthesis in Parapedobacter indicus

Class: Cofactor biosynthesis. Proteins placed by automatic annotation (unreviewed entries).

Sub-pathway: 2-hydroxy-3-oxobutyl phosphate from D-ribulose 5-phosphate
Step 1 of 1: 3,4-dihydroxy-2-butanone-4-phosphate synthase (EC 4.1.99.12); GTP cyclohydrolase II (EC 3.5.4.25). Genes: ribBA (SAMN05444682_10750, A0A1I3MZR1)
  D-ribulose 5-phosphate = (2S)-2-hydroxy-3-oxobutyl phosphate + formate + H(+) [RHEA:18457]
  GTP + 4 H2O = 2,5-diamino-6-hydroxy-4-(5-phosphoribosylamino)-pyrimidine + formate + 2 phosphate + 3 H(+) [RHEA:23704]

Sub-pathway: 5-amino-6-(D-ribitylamino)uracil from GTP
Step 2 of 4: diaminohydroxyphosphoribosylaminopyrimidine deaminase (EC 3.5.4.26); 5-amino-6-(5-phosphoribosylamino)uracil reductase (EC 1.1.1.193). Genes: SAMN05444682_109213 (A0A1I3R4T7)
  2,5-diamino-6-hydroxy-4-(5-phosphoribosylamino)-pyrimidine + H2O + H(+) = 5-amino-6-(5-phospho-D-ribosylamino)uracil + NH4(+) [RHEA:21868]
  5-amino-6-(5-phospho-D-ribitylamino)uracil + NADP(+) = 5-amino-6-(5-phospho-D-ribosylamino)uracil + NADPH + H(+) [RHEA:17845]

Sub-pathway: riboflavin from 2-hydroxy-3-oxobutyl phosphate and 5-amino-6-(D-ribitylamino)uracil
Step 1 of 2: 6,7-dimethyl-8-ribityllumazine synthase (EC 2.5.1.78). Genes: ribH (SAMN05444682_106137, A0A1I3LT66)
  (2S)-2-hydroxy-3-oxobutyl phosphate + 5-amino-6-(D-ribitylamino)uracil = 6,7-dimethyl-8-(1-D-ribityl)lumazine + phosphate + 2 H2O + H(+) [RHEA:26152]

Not placed at a step:
Other members. Genes: SAMN05444682_10162 (A0A1I3CJK9)
